Reactions with no subsystem in Lelliottia amnigena (part 5 of 5)
Subsystem of Lelliottia_amnigena_S37_bc37_testmultiplegenomes (TheMEMOLab/SalmonMicrobialGenomeAtlas_SMGA), a genome-scale metabolic model of Lelliottia amnigena. It holds 379 reactions and 460 genes.

328. heptosyltransferase IV LPS core synthesis (R_rxn08713)
   ADP-L-glycero-D-manno-heptose + Glucosyl-glucosyl-galactosyl-glucosyl-inner core oligosaccharide lipid A => ADP + Core oligosaccharide lipid A  (cytosol)
   Genes: unknown gene

329. lactate oxidation (R_rxn08792), EC 1.1.2.3
   L-Lactate + Ubiquinone-8 => Pyruvate + Ubiquinol-8  (cytosol)
   Genes: (Lelliottia_amnigena_S37_bc37__testmultiplegenomes.RAST.CDS.3572 or Lelliottia_amnigena_S37_bc37__testmultiplegenomes.RAST.CDS.3573) or Lelliottia_amnigena_S37_bc37__testmultiplegenomes.RAST.CDS.1483

330. Lysophospholipase L2 2 acylglycerophosphotidate n C14 1 (R_rxn08819), EC 3.1.1.5
   H2O + 2-tetradec-7-enoyl-sn-glycerol 3-phosphate => 2 H+ + Glycerol 3-phosphate + Tetradecenoate (n-C14:1)  (cytosol)
   Genes: Lelliottia_amnigena_S37_bc37__testmultiplegenomes.RAST.CDS.1968 or Lelliottia_amnigena_S37_bc37__testmultiplegenomes.RAST.CDS.1970 or Lelliottia_amnigena_S37_bc37__testmultiplegenomes.RAST.CDS.1969

331. Lysophospholipase L2 2 acylglycerophosphoethanolamine n C14 1 (R_rxn08840), EC 3.1.1.5
   H2O + 2-Acyl-sn-glycero-3-phosphoethanolamine (n-C14:1) => H+ + Sn-Glycero-3-phosphoethanolamine + Tetradecenoate (n-C14:1)  (cytosol)
   Genes: Lelliottia_amnigena_S37_bc37__testmultiplegenomes.RAST.CDS.1968 or Lelliottia_amnigena_S37_bc37__testmultiplegenomes.RAST.CDS.1969 or Lelliottia_amnigena_S37_bc37__testmultiplegenomes.RAST.CDS.1970

332. Lysophospholipase L2 2 acylglycerophosphoglycerol n C14 1 (R_rxn08847), EC 3.1.1.5
   H2O + 2-Acyl-sn-glycero-3-phosphoglycerol (n-C14:1) => H+ + Tetradecenoate (n-C14:1) + Glycerophosphoglycerol  (cytosol)
   Genes: Lelliottia_amnigena_S37_bc37__testmultiplegenomes.RAST.CDS.1969 or Lelliottia_amnigena_S37_bc37__testmultiplegenomes.RAST.CDS.1970 or Lelliottia_amnigena_S37_bc37__testmultiplegenomes.RAST.CDS.1968

333. murein D D endopeptidase murein4px4px4p periplasm (R_rxn08898)
   H2O + Three disacharide linked murein units (tetrapeptide crosslinked tetrapeptide (A2pm->D-ala) & tetrapeptide corsslinked tetrapeptide (A2pm->D-ala)) (middle of chain) <=> Three disacharide linked murein units (tetrapeptide crosslinked tetrapeptide (A2pm->D-ala), one uncrosslinked tetrapaptide) (middle of chain)  (cytosol)
   Genes: Lelliottia_amnigena_S37_bc37__testmultiplegenomes.RAST.CDS.2611 or Lelliottia_amnigena_S37_bc37__testmultiplegenomes.RAST.CDS.6166 or Lelliottia_amnigena_S37_bc37__testmultiplegenomes.RAST.CDS.6445 or Lelliottia_amnigena_S37_bc37__testmultiplegenomes.RAST.CDS.6168 or Lelliottia_amnigena_S37_bc37__testmultiplegenomes.RAST.CDS.6167 or Lelliottia_amnigena_S37_bc37__testmultiplegenomes.RAST.CDS.4735 or Lelliottia_amnigena_S37_bc37__testmultiplegenomes.RAST.CDS.4736 or Lelliottia_amnigena_S37_bc37__testmultiplegenomes.RAST.CDS.6165 or Lelliottia_amnigena_S37_bc37__testmultiplegenomes.RAST.CDS.6446

334. RXN0 5074c (R_rxn09012), EC 3.6.1.-, 3.6.1.15
   H2O + XTP => H+ + Phosphate + XDP  (cytosol)
   Genes: Lelliottia_amnigena_S37_bc37__testmultiplegenomes.RAST.CDS.838 or Lelliottia_amnigena_S37_bc37__testmultiplegenomes.RAST.CDS.839

335. RXN0 5107c (R_rxn09014), EC 3.6.1.-
   H2O + DTTP => 2 H+ + Diphosphate + DTMP  (cytosol)
   Genes: Lelliottia_amnigena_S37_bc37__testmultiplegenomes.RAST.CDS.5709

336. polyphosphate kinase (R_rxn09176), EC 2.7.4.1
   ATP + Phosphate <=> ADP + Diphosphate  (cytosol)
   Genes: Lelliottia_amnigena_S37_bc37__testmultiplegenomes.RAST.CDS.5246

337. Sulfate adenyltransferase (R_rxn09240)
   ATP + H2O + GTP + Sulfate => H+ + Phosphate + Diphosphate + GDP + Adenosine 5'-phosphosulfate  (cytosol)
   Genes: (Lelliottia_amnigena_S37_bc37__testmultiplegenomes.RAST.CDS.5691 or Lelliottia_amnigena_S37_bc37__testmultiplegenomes.RAST.CDS.5692) and (Lelliottia_amnigena_S37_bc37__testmultiplegenomes.RAST.CDS.5690 or Lelliottia_amnigena_S37_bc37__testmultiplegenomes.RAST.CDS.5689)

338. Spermidine acetyltransferase N8 (R_rxn09265), EC 2.3.1.57
   Acetyl-CoA + Spermidine => H+ + CoA + N8-Acetylspermidine  (cytosol)
   Genes: Lelliottia_amnigena_S37_bc37__testmultiplegenomes.RAST.CDS.3415

339. 6 phospho beta glucosidase (R_rxn09992)
   H2O + salc6p => D-Glucose 6-phosphate + 2 Hydroxymethyl phenol  (cytosol)
   Genes: Lelliottia_amnigena_S37_bc37__testmultiplegenomes.RAST.CDS.5240 or Lelliottia_amnigena_S37_bc37__testmultiplegenomes.RAST.CDS.6388 or Lelliottia_amnigena_S37_bc37__testmultiplegenomes.RAST.CDS.5639 or Lelliottia_amnigena_S37_bc37__testmultiplegenomes.RAST.CDS.5638 or Lelliottia_amnigena_S37_bc37__testmultiplegenomes.RAST.CDS.1979 or Lelliottia_amnigena_S37_bc37__testmultiplegenomes.RAST.CDS.5241 or Lelliottia_amnigena_S37_bc37__testmultiplegenomes.RAST.CDS.6389 or Lelliottia_amnigena_S37_bc37__testmultiplegenomes.RAST.CDS.5238 or Lelliottia_amnigena_S37_bc37__testmultiplegenomes.RAST.CDS.6390 or Lelliottia_amnigena_S37_bc37__testmultiplegenomes.RAST.CDS.1607 or Lelliottia_amnigena_S37_bc37__testmultiplegenomes.RAST.CDS.4919 or Lelliottia_amnigena_S37_bc37__testmultiplegenomes.RAST.CDS.1980 or Lelliottia_amnigena_S37_bc37__testmultiplegenomes.RAST.CDS.5237 or Lelliottia_amnigena_S37_bc37__testmultiplegenomes.RAST.CDS.4920 or Lelliottia_amnigena_S37_bc37__testmultiplegenomes.RAST.CDS.5239 or Lelliottia_amnigena_S37_bc37__testmultiplegenomes.RAST.CDS.5839

340. NAD kinase dTTP (R_rxn10060), EC 2.7.1.23
   NAD+ + DTTP => H+ + NADP+ + DTDP  (cytosol)
   Genes: Lelliottia_amnigena_S37_bc37__testmultiplegenomes.RAST.CDS.5425 or Lelliottia_amnigena_S37_bc37__testmultiplegenomes.RAST.CDS.5424

341. succinate dehyrdogenase (R_rxn10126)
   FADH2 + Ubiquinone-8 => H+ + FAD + Ubiquinol-8  (cytosol)
   Genes: Lelliottia_amnigena_S37_bc37__testmultiplegenomes.RAST.CDS.6258 or Lelliottia_amnigena_S37_bc37__testmultiplegenomes.RAST.CDS.6259

342. isoheptadecanoyl Diacylglycerol kinase (R_rxn10253), EC 2.7.1.107
   ATP + 12dihdglyc <=> ADP + pai17  (cytosol)
   Genes: Lelliottia_amnigena_S37_bc37__testmultiplegenomes.RAST.CDS.1320

343. isoheptadecanoyl phosphatidate cytidylyltransferase (R_rxn10220), EC 2.7.7.41
   CTP + pai17 => H+ + Diphosphate + cdpdihpdecg  (cytosol)
   Genes: Lelliottia_amnigena_S37_bc37__testmultiplegenomes.RAST.CDS.591

344. anteisoheptadecanoyl Diacylglycerol kinase (R_rxn10254), EC 2.7.1.107
   ATP + 12daihdglyc <=> ADP + paai17  (cytosol)
   Genes: Lelliottia_amnigena_S37_bc37__testmultiplegenomes.RAST.CDS.1320

345. anteisoheptadecanoyl phosphatidate cytidylyltransferase (R_rxn10221), EC 2.7.7.41
   CTP + paai17 => H+ + Diphosphate + cdpdaihpdecg  (cytosol)
   Genes: Lelliottia_amnigena_S37_bc37__testmultiplegenomes.RAST.CDS.591

346. isotetradecanoyl Diacylglycerol kinase (R_rxn10255), EC 2.7.1.107
   ATP + 12ditdglyc <=> ADP + pai14  (cytosol)
   Genes: Lelliottia_amnigena_S37_bc37__testmultiplegenomes.RAST.CDS.1320

347. isotetradecanoyl phosphatidate cytidylyltransferase (R_rxn10222), EC 2.7.7.41
   CTP + pai14 => H+ + Diphosphate + cdpditdecg  (cytosol)
   Genes: Lelliottia_amnigena_S37_bc37__testmultiplegenomes.RAST.CDS.591

348. isopentadecanoyl Diacylglycerol kinase (R_rxn10256), EC 2.7.1.107
   ATP + 12dipdglyc <=> ADP + pai15  (cytosol)
   Genes: Lelliottia_amnigena_S37_bc37__testmultiplegenomes.RAST.CDS.1320

349. isopentadecanoyl phosphatidate cytidylyltransferase (R_rxn10223), EC 2.7.7.41
   CTP + pai15 => H+ + Diphosphate + cdpdipdecg  (cytosol)
   Genes: Lelliottia_amnigena_S37_bc37__testmultiplegenomes.RAST.CDS.591

350. anteisopentadecanoyl Diacylglycerol kinase (R_rxn10257), EC 2.7.1.107
   ATP + 12daipdglyc <=> ADP + paai15  (cytosol)
   Genes: Lelliottia_amnigena_S37_bc37__testmultiplegenomes.RAST.CDS.1320

351. anteisopentadecanoyl phosphatidate cytidylyltransferase (R_rxn10224), EC 2.7.7.41
   CTP + paai15 => H+ + Diphosphate + cdpdaipdecg  (cytosol)
   Genes: Lelliottia_amnigena_S37_bc37__testmultiplegenomes.RAST.CDS.591

352. isohexadecanoyl Diacylglycerol kinase (R_rxn10258), EC 2.7.1.107
   ATP + 12dixdglyc => ADP + pai16  (cytosol)
   Genes: Lelliottia_amnigena_S37_bc37__testmultiplegenomes.RAST.CDS.1320

353. isohexadecanoyl phosphatidate cytidylyltransferase (R_rxn10225), EC 2.7.7.41
   CTP + pai16 => H+ + Diphosphate + cdpdihdecg  (cytosol)
   Genes: Lelliottia_amnigena_S37_bc37__testmultiplegenomes.RAST.CDS.591

354. palmitoyl lipoteichoic acid synthesis n24 linked N acetylglucosamine substituted (R_rxn10307), EC 2.7.8.-
   24 UDP-N-acetyl-D-glucosamine + palmtca1 <=> 24 UDP + palmtcaacgam  (cytosol)
   Genes: Lelliottia_amnigena_S37_bc37__testmultiplegenomes.RAST.CDS.1910

355. myristoyl lipoteichoic acid synthesis n24 linked N acetylglucosamine substituted (R_rxn10308), EC 2.7.8.-
   24 UDP-N-acetyl-D-glucosamine + myrstca1 <=> 24 UDP + myrstcaacgam  (cytosol)
   Genes: Lelliottia_amnigena_S37_bc37__testmultiplegenomes.RAST.CDS.1910

356. stearoyl lipoteichoic acid synthesis n24 linked N acetylglucosamine substituted (R_rxn10309), EC 2.7.8.-
   24 UDP-N-acetyl-D-glucosamine + sttca1 <=> 24 UDP + sttcaacgam  (cytosol)
   Genes: Lelliottia_amnigena_S37_bc37__testmultiplegenomes.RAST.CDS.1910

357. isotetradecanoyl lipoteichoic acid synthesis n24 linked N acetylglucosamine substituted (R_rxn10312), EC 2.7.8.-
   24 UDP-N-acetyl-D-glucosamine + i14tca1 <=> 24 UDP + i14tcaacgam  (cytosol)
   Genes: Lelliottia_amnigena_S37_bc37__testmultiplegenomes.RAST.CDS.1910

358. isopentadecanoyl lipoteichoic acid synthesis n24 linked N acetylglucosamine substituted (R_rxn10313), EC 2.7.8.-
   24 UDP-N-acetyl-D-glucosamine + i15tca1 <=> 24 UDP + i15tcaacgam  (cytosol)
   Genes: Lelliottia_amnigena_S37_bc37__testmultiplegenomes.RAST.CDS.1910

359. anteisopentadecanoyl lipoteichoic acid synthesis n24 linked N acetylglucosamine substituted (R_rxn10314), EC 2.7.8.-
   24 UDP-N-acetyl-D-glucosamine + ai15tca1 <=> 24 UDP + ai15tcaacgam  (cytosol)
   Genes: Lelliottia_amnigena_S37_bc37__testmultiplegenomes.RAST.CDS.1910

360. isohexadecanoyl lipoteichoic acid synthesis n24 linked N acetylglucosamine substituted (R_rxn10315), EC 2.7.8.-
   24 UDP-N-acetyl-D-glucosamine + i16tca1 <=> 24 UDP + i16tcaacgam  (cytosol)
   Genes: Lelliottia_amnigena_S37_bc37__testmultiplegenomes.RAST.CDS.1910

361. 4 phosphonooxythreonine NAD oxidoreductase (R_rxn11663), EC 1.1.1.262
   NAD+ + O-Phospho-4-hydroxy-L-threonine => CO2 + NADH + 3a2opp  (cytosol)
   Genes: Lelliottia_amnigena_S37_bc37__testmultiplegenomes.RAST.CDS.763

362. Methyltransferase (R_rxn11944), EC 2.1.1.-
   S-Adenosyl-L-methionine + thglu => H+ + S-Adenosyl-L-homocysteine + 5mthglu  (cytosol)
   Genes: Lelliottia_amnigena_S37_bc37__testmultiplegenomes.RAST.CDS.3886 or Lelliottia_amnigena_S37_bc37__testmultiplegenomes.RAST.CDS.1974 or Lelliottia_amnigena_S37_bc37__testmultiplegenomes.RAST.CDS.1975 or Lelliottia_amnigena_S37_bc37__testmultiplegenomes.RAST.CDS.3885 or Lelliottia_amnigena_S37_bc37__testmultiplegenomes.RAST.CDS.1976

363. malonate carboxy lyase biotin independentbiotin dependent (R_rxn12206), EC 4.1.1.88, 4.1.1.89
   H+ + Malonate; propanedioate => CO2 + Acetate  (cytosol)
   Genes: Lelliottia_amnigena_S37_bc37__testmultiplegenomes.RAST.CDS.2339 or (Lelliottia_amnigena_S37_bc37__testmultiplegenomes.RAST.CDS.2336 or Lelliottia_amnigena_S37_bc37__testmultiplegenomes.RAST.CDS.2335) or Lelliottia_amnigena_S37_bc37__testmultiplegenomes.RAST.CDS.2338 or Lelliottia_amnigena_S37_bc37__testmultiplegenomes.RAST.CDS.2340

364. methionyl aminopeptidase (R_rxn12638)
   H2O + Glycylproline => Glycine + L-Proline  (cytosol)
   Genes: (Lelliottia_amnigena_S37_bc37__testmultiplegenomes.RAST.CDS.6656 or Lelliottia_amnigena_S37_bc37__testmultiplegenomes.RAST.CDS.600) or (Lelliottia_amnigena_S37_bc37__testmultiplegenomes.RAST.CDS.6423 or Lelliottia_amnigena_S37_bc37__testmultiplegenomes.RAST.CDS.6422 or Lelliottia_amnigena_S37_bc37__testmultiplegenomes.RAST.CDS.6421) or (Lelliottia_amnigena_S37_bc37__testmultiplegenomes.RAST.CDS.6592 or Lelliottia_amnigena_S37_bc37__testmultiplegenomes.RAST.CDS.6593 or Lelliottia_amnigena_S37_bc37__testmultiplegenomes.RAST.CDS.6594) or (Lelliottia_amnigena_S37_bc37__testmultiplegenomes.RAST.CDS.5229 or Lelliottia_amnigena_S37_bc37__testmultiplegenomes.RAST.CDS.2547 or Lelliottia_amnigena_S37_bc37__testmultiplegenomes.RAST.CDS.5230 or Lelliottia_amnigena_S37_bc37__testmultiplegenomes.RAST.CDS.5227 or Lelliottia_amnigena_S37_bc37__testmultiplegenomes.RAST.CDS.2548 or Lelliottia_amnigena_S37_bc37__testmultiplegenomes.RAST.CDS.2549 or Lelliottia_amnigena_S37_bc37__testmultiplegenomes.RAST.CDS.5228 or Lelliottia_amnigena_S37_bc37__testmultiplegenomes.RAST.CDS.5226) or (Lelliottia_amnigena_S37_bc37__testmultiplegenomes.RAST.CDS.6423 or Lelliottia_amnigena_S37_bc37__testmultiplegenomes.RAST.CDS.6422 or Lelliottia_amnigena_S37_bc37__testmultiplegenomes.RAST.CDS.6421) or Lelliottia_amnigena_S37_bc37__testmultiplegenomes.RAST.CDS.5320

365. proline oxidase (R_rxn13741), EC 1.5.1.2
   L-Proline + Ubiquinone-8 => H+ + 1-Pyrroline-5-carboxylate + Ubiquinol-8  (cytosol)
   Genes: Lelliottia_amnigena_S37_bc37__testmultiplegenomes.RAST.CDS.6699

366. RXN0 6979c (R_rxn12643), EC 3.4.13.18
   H2O + L alaninylleucine => L-Alanine + L-Leucine  (cytosol)
   Genes: (Lelliottia_amnigena_S37_bc37__testmultiplegenomes.RAST.CDS.600 or Lelliottia_amnigena_S37_bc37__testmultiplegenomes.RAST.CDS.6656) or (Lelliottia_amnigena_S37_bc37__testmultiplegenomes.RAST.CDS.6422 or Lelliottia_amnigena_S37_bc37__testmultiplegenomes.RAST.CDS.6423 or Lelliottia_amnigena_S37_bc37__testmultiplegenomes.RAST.CDS.6421) or (Lelliottia_amnigena_S37_bc37__testmultiplegenomes.RAST.CDS.6592 or Lelliottia_amnigena_S37_bc37__testmultiplegenomes.RAST.CDS.6594 or Lelliottia_amnigena_S37_bc37__testmultiplegenomes.RAST.CDS.6593) or (Lelliottia_amnigena_S37_bc37__testmultiplegenomes.RAST.CDS.5230 or Lelliottia_amnigena_S37_bc37__testmultiplegenomes.RAST.CDS.5227 or Lelliottia_amnigena_S37_bc37__testmultiplegenomes.RAST.CDS.2548 or Lelliottia_amnigena_S37_bc37__testmultiplegenomes.RAST.CDS.5229 or Lelliottia_amnigena_S37_bc37__testmultiplegenomes.RAST.CDS.2547 or Lelliottia_amnigena_S37_bc37__testmultiplegenomes.RAST.CDS.5226 or Lelliottia_amnigena_S37_bc37__testmultiplegenomes.RAST.CDS.2549 or Lelliottia_amnigena_S37_bc37__testmultiplegenomes.RAST.CDS.5228) or (Lelliottia_amnigena_S37_bc37__testmultiplegenomes.RAST.CDS.6421 or Lelliottia_amnigena_S37_bc37__testmultiplegenomes.RAST.CDS.6423 or Lelliottia_amnigena_S37_bc37__testmultiplegenomes.RAST.CDS.6422) or Lelliottia_amnigena_S37_bc37__testmultiplegenomes.RAST.CDS.5320

367. Protein biosynthesis (R_rxn13782)
   => proteinsynth  (cytosol)
   Genes: (Lelliottia_amnigena_S37_bc37__testmultiplegenomes.RAST.CDS.2365 and Lelliottia_amnigena_S37_bc37__testmultiplegenomes.RAST.CDS.5826 and Lelliottia_amnigena_S37_bc37__testmultiplegenomes.RAST.CDS.599 and (Lelliottia_amnigena_S37_bc37__testmultiplegenomes.RAST.CDS.2383 or Lelliottia_amnigena_S37_bc37__testmultiplegenomes.RAST.CDS.2382) and Lelliottia_amnigena_S37_bc37__testmultiplegenomes.RAST.CDS.2400 and (Lelliottia_amnigena_S37_bc37__testmultiplegenomes.RAST.CDS.2960 or Lelliottia_amnigena_S37_bc37__testmultiplegenomes.RAST.CDS.2959) and (Lelliottia_amnigena_S37_bc37__testmultiplegenomes.RAST.CDS.5281 or Lelliottia_amnigena_S37_bc37__testmultiplegenomes.RAST.CDS.5282 or Lelliottia_amnigena_S37_bc37__testmultiplegenomes.RAST.CDS.5280 or Lelliottia_amnigena_S37_bc37__testmultiplegenomes.RAST.CDS.5279) and Lelliottia_amnigena_S37_bc37__testmultiplegenomes.RAST.CDS.5413 and Lelliottia_amnigena_S37_bc37__testmultiplegenomes.RAST.CDS.2390 and Lelliottia_amnigena_S37_bc37__testmultiplegenomes.RAST.CDS.5612 and Lelliottia_amnigena_S37_bc37__testmultiplegenomes.RAST.CDS.2404 and Lelliottia_amnigena_S37_bc37__testmultiplegenomes.RAST.CDS.1441 and (Lelliottia_amnigena_S37_bc37__testmultiplegenomes.RAST.CDS.1439 or Lelliottia_amnigena_S37_bc37__testmultiplegenomes.RAST.CDS.1440) and Lelliottia_amnigena_S37_bc37__testmultiplegenomes.RAST.CDS.2386 and Lelliottia_amnigena_S37_bc37__testmultiplegenomes.RAST.CDS.2405 and (Lelliottia_amnigena_S37_bc37__testmultiplegenomes.RAST.CDS.2545 or Lelliottia_amnigena_S37_bc37__testmultiplegenomes.RAST.CDS.2540 or Lelliottia_amnigena_S37_bc37__testmultiplegenomes.RAST.CDS.2543 or Lelliottia_amnigena_S37_bc37__testmultiplegenomes.RAST.CDS.2541 or Lelliottia_amnigena_S37_bc37__testmultiplegenomes.RAST.CDS.2542 or Lelliottia_amnigena_S37_bc37__testmultiplegenomes.RAST.CDS.2544) and Lelliottia_amnigena_S37_bc37__testmultiplegenomes.RAST.CDS.2394 and (Lelliottia_amnigena_S37_bc37__testmultiplegenomes.RAST.CDS.215 or Lelliottia_amnigena_S37_bc37__testmultiplegenomes.RAST.CDS.216) and Lelliottia_amnigena_S37_bc37__testmultiplegenomes.RAST.CDS.2505 and (Lelliottia_amnigena_S37_bc37__testmultiplegenomes.RAST.CDS.6183 or Lelliottia_amnigena_S37_bc37__testmultiplegenomes.RAST.CDS.6184) and (Lelliottia_amnigena_S37_bc37__testmultiplegenomes.RAST.CDS.1390 or Lelliottia_amnigena_S37_bc37__testmultiplegenomes.RAST.CDS.1391) and Lelliottia_amnigena_S37_bc37__testmultiplegenomes.RAST.CDS.2401 and (Lelliottia_amnigena_S37_bc37__testmultiplegenomes.RAST.CDS.4402 or Lelliottia_amnigena_S37_bc37__testmultiplegenomes.RAST.CDS.4403 or Lelliottia_amnigena_S37_bc37__testmultiplegenomes.RAST.CDS.4404) and Lelliottia_amnigena_S37_bc37__testmultiplegenomes.RAST.CDS.1389 and Lelliottia_amnigena_S37_bc37__testmultiplegenomes.RAST.CDS.2379 and Lelliottia_amnigena_S37_bc37__testmultiplegenomes.RAST.CDS.2397 and Lelliottia_amnigena_S37_bc37__testmultiplegenomes.RAST.CDS.6589 and (Lelliottia_amnigena_S37_bc37__testmultiplegenomes.RAST.CDS.955 or Lelliottia_amnigena_S37_bc37__testmultiplegenomes.RAST.CDS.2307 or Lelliottia_amnigena_S37_bc37__testmultiplegenomes.RAST.CDS.2308 or Lelliottia_amnigena_S37_bc37__testmultiplegenomes.RAST.CDS.954) and Lelliottia_amnigena_S37_bc37__testmultiplegenomes.RAST.CDS.2964 and Lelliottia_amnigena_S37_bc37__testmultiplegenomes.RAST.CDS.3131 and Lelliottia_amnigena_S37_bc37__testmultiplegenomes.RAST.CDS.2378 and Lelliottia_amnigena_S37_bc37__testmultiplegenomes.RAST.CDS.1120 and Lelliottia_amnigena_S37_bc37__testmultiplegenomes.RAST.CDS.2602 and Lelliottia_amnigena_S37_bc37__testmultiplegenomes.RAST.CDS.2380 and Lelliottia_amnigena_S37_bc37__testmultiplegenomes.RAST.CDS.2783 and (Lelliottia_amnigena_S37_bc37__testmultiplegenomes.RAST.CDS.2399 or Lelliottia_amnigena_S37_bc37__testmultiplegenomes.RAST.CDS.2398) and Lelliottia_amnigena_S37_bc37__testmultiplegenomes.RAST.CDS.2601 and Lelliottia_amnigena_S37_bc37__testmultiplegenomes.RAST.CDS.4393 and (Lelliottia_amnigena_S37_bc37__testmultiplegenomes.RAST.CDS.5153 or Lelliottia_amnigena_S37_bc37__testmultiplegenomes.RAST.CDS.5152) and (Lelliottia_amnigena_S37_bc37__testmultiplegenomes.RAST.CDS.2403 or Lelliottia_amnigena_S37_bc37__testmultiplegenomes.RAST.CDS.290) and Lelliottia_amnigena_S37_bc37__testmultiplegenomes.RAST.CDS.5416 and (Lelliottia_amnigena_S37_bc37__testmultiplegenomes.RAST.CDS.291 or Lelliottia_amnigena_S37_bc37__testmultiplegenomes.RAST.CDS.1861) and Lelliottia_amnigena_S37_bc37__testmultiplegenomes.RAST.CDS.2366 and Lelliottia_amnigena_S37_bc37__testmultiplegenomes.RAST.CDS.1518 and (Lelliottia_amnigena_S37_bc37__testmultiplegenomes.RAST.CDS.2419 or Lelliottia_amnigena_S37_bc37__testmultiplegenomes.RAST.CDS.2420) and Lelliottia_amnigena_S37_bc37__testmultiplegenomes.RAST.CDS.1121 and (Lelliottia_amnigena_S37_bc37__testmultiplegenomes.RAST.CDS.2389 or Lelliottia_amnigena_S37_bc37__testmultiplegenomes.RAST.CDS.2388) and Lelliottia_amnigena_S37_bc37__testmultiplegenomes.RAST.CDS.2406 and (Lelliottia_amnigena_S37_bc37__testmultiplegenomes.RAST.CDS.4895 or Lelliottia_amnigena_S37_bc37__testmultiplegenomes.RAST.CDS.4896) and Lelliottia_amnigena_S37_bc37__testmultiplegenomes.RAST.CDS.6797 and Lelliottia_amnigena_S37_bc37__testmultiplegenomes.RAST.CDS.6537 and (Lelliottia_amnigena_S37_bc37__testmultiplegenomes.RAST.CDS.794 or Lelliottia_amnigena_S37_bc37__testmultiplegenomes.RAST.CDS.796 or Lelliottia_amnigena_S37_bc37__testmultiplegenomes.RAST.CDS.793 or Lelliottia_amnigena_S37_bc37__testmultiplegenomes.RAST.CDS.795) and (Lelliottia_amnigena_S37_bc37__testmultiplegenomes.RAST.CDS.2395 or Lelliottia_amnigena_S37_bc37__testmultiplegenomes.RAST.CDS.2396) and Lelliottia_amnigena_S37_bc37__testmultiplegenomes.RAST.CDS.2385 and Lelliottia_amnigena_S37_bc37__testmultiplegenomes.RAST.CDS.798 and (Lelliottia_amnigena_S37_bc37__testmultiplegenomes.RAST.CDS.2393 or Lelliottia_amnigena_S37_bc37__testmultiplegenomes.RAST.CDS.2392) and Lelliottia_amnigena_S37_bc37__testmultiplegenomes.RAST.CDS.2630 and Lelliottia_amnigena_S37_bc37__testmultiplegenomes.RAST.CDS.2391 and Lelliottia_amnigena_S37_bc37__testmultiplegenomes.RAST.CDS.2376 and Lelliottia_amnigena_S37_bc37__testmultiplegenomes.RAST.CDS.1123 and Lelliottia_amnigena_S37_bc37__testmultiplegenomes.RAST.CDS.2384 and Lelliottia_amnigena_S37_bc37__testmultiplegenomes.RAST.CDS.2409 and Lelliottia_amnigena_S37_bc37__testmultiplegenomes.RAST.CDS.2504 and Lelliottia_amnigena_S37_bc37__testmultiplegenomes.RAST.CDS.2377 and Lelliottia_amnigena_S37_bc37__testmultiplegenomes.RAST.CDS.1519 and Lelliottia_amnigena_S37_bc37__testmultiplegenomes.RAST.CDS.2962 and (Lelliottia_amnigena_S37_bc37__testmultiplegenomes.RAST.CDS.2965 or Lelliottia_amnigena_S37_bc37__testmultiplegenomes.RAST.CDS.2966 or Lelliottia_amnigena_S37_bc37__testmultiplegenomes.RAST.CDS.2967) and Lelliottia_amnigena_S37_bc37__testmultiplegenomes.RAST.CDS.1674 and Lelliottia_amnigena_S37_bc37__testmultiplegenomes.RAST.CDS.2963) or (Lelliottia_amnigena_S37_bc37__testmultiplegenomes.RAST.CDS.566 or Lelliottia_amnigena_S37_bc37__testmultiplegenomes.RAST.CDS.565) or Lelliottia_amnigena_S37_bc37__testmultiplegenomes.RAST.CDS.4978 or Lelliottia_amnigena_S37_bc37__testmultiplegenomes.RAST.CDS.1392 or Lelliottia_amnigena_S37_bc37__testmultiplegenomes.RAST.CDS.1388

368. DNA replication (R_rxn13783)
   => dnarep  (cytosol)
   Genes: (Lelliottia_amnigena_S37_bc37__testmultiplegenomes.RAST.CDS.530 or Lelliottia_amnigena_S37_bc37__testmultiplegenomes.RAST.CDS.529) or ((Lelliottia_amnigena_S37_bc37__testmultiplegenomes.RAST.CDS.1669 or Lelliottia_amnigena_S37_bc37__testmultiplegenomes.RAST.CDS.1668 or Lelliottia_amnigena_S37_bc37__testmultiplegenomes.RAST.CDS.1667) and Lelliottia_amnigena_S37_bc37__testmultiplegenomes.RAST.CDS.1671 and Lelliottia_amnigena_S37_bc37__testmultiplegenomes.RAST.CDS.267 and Lelliottia_amnigena_S37_bc37__testmultiplegenomes.RAST.CDS.1299 and Lelliottia_amnigena_S37_bc37__testmultiplegenomes.RAST.CDS.6821 and (Lelliottia_amnigena_S37_bc37__testmultiplegenomes.RAST.CDS.6180 or Lelliottia_amnigena_S37_bc37__testmultiplegenomes.RAST.CDS.6181) and (Lelliottia_amnigena_S37_bc37__testmultiplegenomes.RAST.CDS.1859 or Lelliottia_amnigena_S37_bc37__testmultiplegenomes.RAST.CDS.1860) and (Lelliottia_amnigena_S37_bc37__testmultiplegenomes.RAST.CDS.4037 or Lelliottia_amnigena_S37_bc37__testmultiplegenomes.RAST.CDS.4038 or Lelliottia_amnigena_S37_bc37__testmultiplegenomes.RAST.CDS.4039) and (Lelliottia_amnigena_S37_bc37__testmultiplegenomes.RAST.CDS.5008 or Lelliottia_amnigena_S37_bc37__testmultiplegenomes.RAST.CDS.5009) and (Lelliottia_amnigena_S37_bc37__testmultiplegenomes.RAST.CDS.576 or Lelliottia_amnigena_S37_bc37__testmultiplegenomes.RAST.CDS.575) and (Lelliottia_amnigena_S37_bc37__testmultiplegenomes.RAST.CDS.1673 or Lelliottia_amnigena_S37_bc37__testmultiplegenomes.RAST.CDS.1672)) or (Lelliottia_amnigena_S37_bc37__testmultiplegenomes.RAST.CDS.4674 or Lelliottia_amnigena_S37_bc37__testmultiplegenomes.RAST.CDS.4363) or (Lelliottia_amnigena_S37_bc37__testmultiplegenomes.RAST.CDS.748 or Lelliottia_amnigena_S37_bc37__testmultiplegenomes.RAST.CDS.749) or Lelliottia_amnigena_S37_bc37__testmultiplegenomes.RAST.CDS.2546 or (Lelliottia_amnigena_S37_bc37__testmultiplegenomes.RAST.CDS.2781 or Lelliottia_amnigena_S37_bc37__testmultiplegenomes.RAST.CDS.2780)

369. RNA transcription (R_rxn13784)
   => rnatrans  (cytosol)
   Genes: (Lelliottia_amnigena_S37_bc37__testmultiplegenomes.RAST.CDS.1385 or Lelliottia_amnigena_S37_bc37__testmultiplegenomes.RAST.CDS.1384 or Lelliottia_amnigena_S37_bc37__testmultiplegenomes.RAST.CDS.1387 or Lelliottia_amnigena_S37_bc37__testmultiplegenomes.RAST.CDS.1386) and (Lelliottia_amnigena_S37_bc37__testmultiplegenomes.RAST.CDS.2624 or Lelliottia_amnigena_S37_bc37__testmultiplegenomes.RAST.CDS.2623) and Lelliottia_amnigena_S37_bc37__testmultiplegenomes.RAST.CDS.1675 and (Lelliottia_amnigena_S37_bc37__testmultiplegenomes.RAST.CDS.2774 or Lelliottia_amnigena_S37_bc37__testmultiplegenomes.RAST.CDS.2772 or Lelliottia_amnigena_S37_bc37__testmultiplegenomes.RAST.CDS.2775 or Lelliottia_amnigena_S37_bc37__testmultiplegenomes.RAST.CDS.2773 or Lelliottia_amnigena_S37_bc37__testmultiplegenomes.RAST.CDS.2776) and (Lelliottia_amnigena_S37_bc37__testmultiplegenomes.RAST.CDS.5111 or Lelliottia_amnigena_S37_bc37__testmultiplegenomes.RAST.CDS.5110 or Lelliottia_amnigena_S37_bc37__testmultiplegenomes.RAST.CDS.5109) and Lelliottia_amnigena_S37_bc37__testmultiplegenomes.RAST.CDS.5369 and (Lelliottia_amnigena_S37_bc37__testmultiplegenomes.RAST.CDS.2408 or Lelliottia_amnigena_S37_bc37__testmultiplegenomes.RAST.CDS.2407) and (Lelliottia_amnigena_S37_bc37__testmultiplegenomes.RAST.CDS.1385 or Lelliottia_amnigena_S37_bc37__testmultiplegenomes.RAST.CDS.1384 or Lelliottia_amnigena_S37_bc37__testmultiplegenomes.RAST.CDS.1387 or Lelliottia_amnigena_S37_bc37__testmultiplegenomes.RAST.CDS.1386)

370. enterochelin synthase (R_rxn13827)
   3 L-seryl-AMP + 3 (2,3-Dihydroxybenzoyl)adenylate <=> 9 H+ + 6 AMP + Enterochelin  (cytosol)
   Genes: Lelliottia_amnigena_S37_bc37__testmultiplegenomes.RAST.CDS.69 or Lelliottia_amnigena_S37_bc37__testmultiplegenomes.RAST.CDS.68

371. 4 amino 4 deoxy alpha L arabinopyranosyl ditrans octacis undecaprenyl phosphate lipid IVA 4 amino 4 deoxy beta L arabinopyranosyltransferase (R_rxn16615), EC 2.4.2.43
   2,3,2'3'-Tetrakis(beta-hydroxymyristoyl)-D-glucosaminyl-1,6-beta-D-glucosamine 1,4'-bisphosphate + Undecaprenyl phosphate alpha-L-Ara4N <=> (2Z,6Z,10Z,14Z,18Z,22Z,26Z,30Z,34E,38E)-3,7,11,15,19,23,27,31,35,39,43-undecamethyltetratetraconta-2,6,10,14,18,22,26,30,34,38,42-undecaen-1-yl phosphate + Lipid IIA  (cytosol)
   Genes: Lelliottia_amnigena_S37_bc37__testmultiplegenomes.RAST.CDS.3825 or Lelliottia_amnigena_S37_bc37__testmultiplegenomes.RAST.CDS.3824 or Lelliottia_amnigena_S37_bc37__testmultiplegenomes.RAST.CDS.3826 or Lelliottia_amnigena_S37_bc37__testmultiplegenomes.RAST.CDS.3823

372. reduced riboflavin NADP plus oxidoreductase (R_rxn03976), EC 1.5.1.30, 1.5.1.41
   NADP+ + Reduced riboflavin <=> 2 H+ + Riboflavin + NADPH  (cytosol)
   Genes: Lelliottia_amnigena_S37_bc37__testmultiplegenomes.RAST.CDS.2007 or Lelliottia_amnigena_S37_bc37__testmultiplegenomes.RAST.CDS.2006

373. reduced riboflavin NAD plus oxidoreductase (R_rxn08521), EC 1.5.1.30, 1.5.1.41
   2 H+ + Riboflavin + NADH <=> NAD+ + Reduced riboflavin  (cytosol)
   Genes: Lelliottia_amnigena_S37_bc37__testmultiplegenomes.RAST.CDS.2006 or Lelliottia_amnigena_S37_bc37__testmultiplegenomes.RAST.CDS.2007

374. hydrogen ferredoxin oxidoreductase (R_rxn05759), EC 1.12.7.2, 1.12.99.-
   2 H+ + 2 Reduced ferredoxin <=> Hydrogen + 2 Oxidized ferredoxin  (cytosol)
   Genes: (Lelliottia_amnigena_S37_bc37__testmultiplegenomes.RAST.CDS.220 or Lelliottia_amnigena_S37_bc37__testmultiplegenomes.RAST.CDS.221 or Lelliottia_amnigena_S37_bc37__testmultiplegenomes.RAST.CDS.222) or (Lelliottia_amnigena_S37_bc37__testmultiplegenomes.RAST.CDS.777 or Lelliottia_amnigena_S37_bc37__testmultiplegenomes.RAST.CDS.776 or Lelliottia_amnigena_S37_bc37__testmultiplegenomes.RAST.CDS.775) or (Lelliottia_amnigena_S37_bc37__testmultiplegenomes.RAST.CDS.779 or Lelliottia_amnigena_S37_bc37__testmultiplegenomes.RAST.CDS.778) or Lelliottia_amnigena_S37_bc37__testmultiplegenomes.RAST.CDS.6486 or Lelliottia_amnigena_S37_bc37__testmultiplegenomes.RAST.CDS.6483

375. Ferredoxin NADP plus oxidoreductase (R_rxn14159), EC 1.18.1.2
   NADPH + 2 Oxidized ferredoxin => H+ + NADP+ + 2 Reduced ferredoxin  (cytosol)
   Genes: Lelliottia_amnigena_S37_bc37__testmultiplegenomes.RAST.CDS.1839 or Lelliottia_amnigena_S37_bc37__testmultiplegenomes.RAST.CDS.1840

376. Ferredoxin NADP plus oxidoreductase (R_rxn05937), EC 1.18.1.2
   H+ + NADP+ + Reduced ferredoxin => NADPH + Oxidized ferredoxin  (cytosol)
   Genes: Lelliottia_amnigena_S37_bc37__testmultiplegenomes.RAST.CDS.1840 or Lelliottia_amnigena_S37_bc37__testmultiplegenomes.RAST.CDS.1839

377. pyruvate ferredoxin oxidoreductase (R_rxn05938), EC 1.2.7.1
   H+ + CO2 + Acetyl-CoA + Reduced ferredoxin => Pyruvate + CoA + Oxidized ferredoxin  (cytosol)
   Genes: Lelliottia_amnigena_S37_bc37__testmultiplegenomes.RAST.CDS.3930 or Lelliottia_amnigena_S37_bc37__testmultiplegenomes.RAST.CDS.3927 or Lelliottia_amnigena_S37_bc37__testmultiplegenomes.RAST.CDS.3922 or Lelliottia_amnigena_S37_bc37__testmultiplegenomes.RAST.CDS.3925 or Lelliottia_amnigena_S37_bc37__testmultiplegenomes.RAST.CDS.3929 or Lelliottia_amnigena_S37_bc37__testmultiplegenomes.RAST.CDS.3921 or Lelliottia_amnigena_S37_bc37__testmultiplegenomes.RAST.CDS.3923 or Lelliottia_amnigena_S37_bc37__testmultiplegenomes.RAST.CDS.3928

378. biotin carboxyl carrier protein carbon dioxide ligase ADP forming (R_rxn06672), EC 6.3.4.14
   ATP + Bicarbonate + Holocarboxylase (biotin covalent bound to Lys residue of apoC) => H+ + ADP + Phosphate + Apocarboxylase (Lys residue)  (cytosol)
   Genes: Lelliottia_amnigena_S37_bc37__testmultiplegenomes.RAST.CDS.2460 and (Lelliottia_amnigena_S37_bc37__testmultiplegenomes.RAST.CDS.2029 or Lelliottia_amnigena_S37_bc37__testmultiplegenomes.RAST.CDS.2030) and Lelliottia_amnigena_S37_bc37__testmultiplegenomes.RAST.CDS.2461

379. Acetyl CoA carbon dioxide ligase ADP forming (R_rxn06673), EC 6.4.1.2
   Acetyl-CoA + Apocarboxylase (Lys residue) => Malonyl CoA + Holocarboxylase (biotin covalent bound to Lys residue of apoC)  (cytosol)
   Genes: Lelliottia_amnigena_S37_bc37__testmultiplegenomes.RAST.CDS.5102 and Lelliottia_amnigena_S37_bc37__testmultiplegenomes.RAST.CDS.574